Citrate cycle (TCA cycle) - Trypanosoma brucei brucei
KEGG pathway tbr00020
Organism: Trypanosoma brucei brucei (Eukaryotes > Protists > Euglenozoa > Kinetoplasts)
Projected from a reference pathway through KEGG orthologs, so not all of it need apply to this organism.
Class: Metabolism > Carbohydrate metabolism

The citrate cycle (TCA cycle, Krebs cycle) is an important aerobic pathway for the final steps of the oxidation of carbohydrates and fatty acids. The cycle starts with acetyl-CoA, the activated form of acetate, derived from glycolysis and pyruvate oxidation for carbohydrates and from beta oxidation of fatty acids. The two-carbon acetyl group in acetyl-CoA is transferred to the four-carbon compound of oxaloacetate to form the six-carbon compound of citrate. In a series of reactions two carbons in citrate are oxidized to CO2 and the reaction pathway supplies NADH for use in the oxidative phosphorylation and other metabolic processes. The pathway also supplies important precursor metabolites including 2-oxoglutarate. At the end of the cycle the remaining four-carbon part is transformed back to oxaloacetate. According to the genome sequence data, many organisms seem to lack genes for the full cycle, but contain genes for specific segments.

Citrate cycle, first carbon oxidation, oxaloacetate => 2-oxoglutarate (module M00010, complete in this genome):
(1) Oxaloacetate + Acetyl-CoA <=> Citrate. Citrate + CoA <=> Acetyl-CoA + H2O + Oxaloacetate (R00351, EC 2.3.3.1). Catalysed by citrate synthase: Tb10.05.0150.
(2) Citrate <=> Isocitrate. Citrate <=> cis-Aconitate + H2O (R01325, EC 4.2.1.3). Catalysed by aconitate hydratase: Tb10.61.2880. Then: Isocitrate <=> cis-Aconitate + H2O (R01900, EC 4.2.1.3). Catalysed by aconitate hydratase: Tb10.61.2880. Alternatively: Citrate <=> Isocitrate (R01324, EC 4.2.1.3). Catalysed by aconitate hydratase: Tb10.61.2880.
(3) Isocitrate => 2-Oxoglutarate. Isocitrate + NADP+ <=> Oxalosuccinate + NADPH + H+ (R01899, EC 1.1.1.42). Catalysed by isocitrate dehydrogenase: Tb11.03.0230, Tb927.8.3690. Then: Oxalosuccinate <=> 2-Oxoglutarate + CO2 (R00268, EC 1.1.1.42). Catalysed by isocitrate dehydrogenase: Tb11.03.0230, Tb927.8.3690. Alternatively: Isocitrate + NADP+ <=> 2-Oxoglutarate + CO2 + NADPH + H+ (R00267, EC 1.1.1.42). Catalysed by isocitrate dehydrogenase: Tb11.03.0230, Tb927.8.3690.

Pyruvate oxidation, pyruvate => acetyl-CoA (module M00307, complete in this genome):
(1) Pyruvate + Thiamin diphosphate => 2-(alpha-Hydroxyethyl)thiamine diphosphate. Pyruvate + Thiamin diphosphate <=> 2-(alpha-Hydroxyethyl)thiamine diphosphate + CO2 (R00014, EC 1.2.4.1). Catalysed by pyruvate dehydrogenase E1 component subunit alpha: Tb10.389.0890; pyruvate dehydrogenase E1 component subunit beta: Tb927.3.1790.
(2) 2-(alpha-Hydroxyethyl)thiamine diphosphate + Enzyme N6-(lipoyl)lysine <=> [Dihydrolipoyllysine-residue acetyltransferase] S-acetyldihydrolipoyllysine + Thiamin diphosphate (R03270, EC 1.2.4.1). Catalysed by pyruvate dehydrogenase E1 component subunit alpha: Tb10.389.0890; pyruvate dehydrogenase E1 component subunit beta: Tb927.3.1790.
(3) [Dihydrolipoyllysine-residue acetyltransferase] S-acetyldihydrolipoyllysine <=> Acetyl-CoA + Enzyme N6-(dihydrolipoyl)lysine. Acetyl-CoA + Enzyme N6-(dihydrolipoyl)lysine <=> CoA + [Dihydrolipoyllysine-residue acetyltransferase] S-acetyldihydrolipoyllysine (R02569, EC 2.3.1.12). Catalysed by pyruvate dehydrogenase E2 component (dihydrolipoyllysine-residue acetyltransferase): Tb10.6k15.3080, Tb10.70.5380.
Alternative to steps 1-3: Pyruvate => Acetyl-CoA. Pyruvate + CoA + NAD+ <=> Acetyl-CoA + CO2 + NADH + H+ (R00209, EC 1.2.1.104). Catalysed by pyruvate dehydrogenase E1 component subunit alpha: Tb10.389.0890; pyruvate dehydrogenase E1 component subunit beta: Tb927.3.1790; dihydrolipoyl dehydrogenase: Tb11.01.8470, Tb927.3.4390, Tb927.4.5040, Tb927.8.7380; pyruvate dehydrogenase E2 component (dihydrolipoyllysine-residue acetyltransferase): Tb10.6k15.3080, Tb10.70.5380.
(4) Enzyme N6-(dihydrolipoyl)lysine <=> Enzyme N6-(lipoyl)lysine. Enzyme N6-(dihydrolipoyl)lysine + NAD+ <=> Enzyme N6-(lipoyl)lysine + NADH + H+ (R07618, EC 1.8.1.4). Catalysed by dihydrolipoyl dehydrogenase: Tb11.01.8470, Tb927.3.4390, Tb927.4.5040, Tb927.8.7380.

Citrate cycle (TCA cycle, Krebs cycle) (module M00009, partly present):
(1) Acetyl-CoA + Oxaloacetate <=> Citrate. Reaction R00351 (Tb10.05.0150), as in step 1 of module M00010.
(2) Citrate <=> Isocitrate. Reaction R01325 (Tb10.61.2880), as in step 2 of module M00010. Then: Reaction R01900 (Tb10.61.2880), as in step 2 of module M00010. Alternatively: Reaction R01324 (Tb10.61.2880), as in step 2 of module M00010.
(3) Isocitrate => 2-Oxoglutarate. Reaction R01899 (Tb11.03.0230, Tb927.8.3690), as in step 3 of module M00010. Then: Reaction R00268 (Tb11.03.0230, Tb927.8.3690), as in step 3 of module M00010. Alternatively: Reaction R00267 (Tb11.03.0230, Tb927.8.3690), as in step 3 of module M00010.
(4) 2-Oxoglutarate + Enzyme N6-(lipoyl)lysine => [Dihydrolipoyllysine-residue succinyltransferase] S-succinyldihydrolipoyllysine. 2-Oxoglutarate + Thiamin diphosphate <=> 3-Carboxy-1-hydroxypropyl-ThPP + CO2 (R00621, EC 1.2.4.2). Catalysed by 2-oxoglutarate dehydrogenase E1 component: Tb11.01.1740, Tb11.47.0004. Then: 3-Carboxy-1-hydroxypropyl-ThPP + Enzyme N6-(lipoyl)lysine <=> [Dihydrolipoyllysine-residue succinyltransferase] S-succinyldihydrolipoyllysine + Thiamin diphosphate (R03316, EC 1.2.4.2). Catalysed by 2-oxoglutarate dehydrogenase E1 component: Tb11.01.1740, Tb11.47.0004. Alternatively: 2-Oxoglutarate + Enzyme N6-(lipoyl)lysine <=> [Dihydrolipoyllysine-residue succinyltransferase] S-succinyldihydrolipoyllysine + CO2 (R01700, EC 1.2.4.2). Catalysed by 2-oxoglutarate dehydrogenase E1 component: Tb11.01.1740, Tb11.47.0004.
(5) [Dihydrolipoyllysine-residue succinyltransferase] S-succinyldihydrolipoyllysine <=> Succinyl-CoA + Enzyme N6-(dihydrolipoyl)lysine. Succinyl-CoA + Enzyme N6-(dihydrolipoyl)lysine <=> CoA + [Dihydrolipoyllysine-residue succinyltransferase] S-succinyldihydrolipoyllysine (R02570, EC 2.3.1.61). Catalysed by 2-oxoglutarate dehydrogenase E2 component (dihydrolipoamide succinyltransferase): Tb11.01.3550.
(6) Enzyme N6-(dihydrolipoyl)lysine <=> Enzyme N6-(lipoyl)lysine. Reaction R07618 (Tb11.01.8470, Tb927.3.4390, Tb927.4.5040, Tb927.8.7380), as in step 4 of module M00307.
(7) Succinyl-CoA <=> Succinate. GTP + Succinate + CoA <=> GDP + Orthophosphate + Succinyl-CoA (R00432, EC 6.2.1.4). Catalysed by succinyl-CoA synthetase alpha subunit: Tb927.3.2230; succinyl-CoA synthetase beta subunit: Tb10.6k15.3250. Alternatively: ITP + Succinate + CoA <=> IDP + Orthophosphate + Succinyl-CoA (R00727, EC 6.2.1.4). Catalysed by succinyl-CoA synthetase alpha subunit: Tb927.3.2230; succinyl-CoA synthetase beta subunit: Tb10.6k15.3250.
(8) Succinate <=> Fumarate. Quinone + Succinate <=> Hydroquinone + Fumarate (R02164, EC 1.3.5.1). Catalysed by succinate dehydrogenase (ubiquinone) flavoprotein subunit: Tb927.8.6580.
(9) Fumarate <=> (S)-Malate. (S)-Malate <=> Fumarate + H2O (R01082, EC 4.2.1.2). Catalysed by fumarate hydratase, class I: Tb11.02.2700, Tb927.3.4500.
(10) (S)-Malate <=> Oxaloacetate. (S)-Malate + NAD+ <=> Oxaloacetate + NADH + H+ (R00342, EC 1.1.1.37). Catalysed by malate dehydrogenase: Tb11.01.3040; malate dehydrogenase: Tb10.61.0980, Tb10.70.5110, Tb10.70.5120.

Further reactions:
Oxaloacetate => Phosphoenolpyruvate. ATP + Oxaloacetate <=> ADP + Phosphoenolpyruvate + CO2 (R00341, EC 4.1.1.49). Catalysed by phosphoenolpyruvate carboxykinase (ATP): Tb927.2.4210.

Compounds on the reference map, across all species:
Pyruvate; Acetyl-CoA; 2-Oxoglutarate; Oxaloacetate; Succinate; Thiamin diphosphate; Phosphoenolpyruvate; Succinyl-CoA; Fumarate; (S)-Malate; Citrate; Isocitrate; cis-Aconitate; 2-(alpha-Hydroxyethyl)thiamine diphosphate; Oxalosuccinate; 3-Carboxy-1-hydroxypropyl-ThPP; Enzyme N6-(lipoyl)lysine; Enzyme N6-(dihydrolipoyl)lysine; [Dihydrolipoyllysine-residue succinyltransferase] S-succinyldihydrolipoyllysine; [Dihydrolipoyllysine-residue acetyltransferase] S-acetyldihydrolipoyllysine

Modules complete in this genome:
Citrate cycle, first carbon oxidation, oxaloacetate => 2-oxoglutarate (M00010)
Gluconeogenesis, oxaloacetate => fructose-6P (M00003)
Pyruvate oxidation, pyruvate => acetyl-CoA (M00307)

Related pathways:
Glycolysis / Gluconeogenesis; Ascorbate and aldarate metabolism; Fatty acid biosynthesis; Fatty acid elongation; Fatty acid degradation; Oxidative phosphorylation; Arginine biosynthesis; Alanine, aspartate and glutamate metabolism; Valine, leucine and isoleucine degradation; Tyrosine metabolism; Glyoxylate and dicarboxylate metabolism
